One subsystem of EMBL GEMs Lactobacillus rennini DSM 20253, a genome-scale metabolic model of Lactobacillus rennini DSM 20253: 5 reactions and 4 genes.
The model file names no subsystems; reactions are grouped by the subsystem or pathway that their identifiers have in BiGG, VMH, KEGG or MetaCyc, so a group may be only a fragment of its pathway.

reaction | equation | compartment | EC | gene rule | PMID
Murein polymerizing transglycosylase | 2 Undecaprenyl-diphospho-N-acetylmuramoyl-(N-acetylglucosamine)-L-ala-D-glu-meso-2,6-diaminopimeloyl-D-ala-D-ala [cytosol] -> 2 H+ [cytosol] + 2 Undecaprenyl diphosphate [cytosol] + Two linked disacharide pentapeptide murein units (uncrosslinked, middle of chain) [periplasm] | several | - | WP_057874248.1 or WP_083485696.1 | -
Murein crosslinking transpeptidase 1A:(A2pm->D-ala) (periplasm) | Two linked disacharide pentapeptide murein units (uncrosslinked, middle of chain) -> D-Alanine + Two disacharide linked murein units, pentapeptide crosslinked tetrapeptide (A2pm->D-ala) (middle of chain) | periplasm | - | WP_057873696.1 | -
Murein D,D-carboxypeptidase (murein5px4p) (periplasm) | H2O + Two disacharide linked murein units, pentapeptide crosslinked tetrapeptide (A2pm->D-ala) (middle of chain) -> D-Alanine + Two disacharide linked murein units, tetrapeptide corsslinked tetrapeptide (A2pm->D-ala) (middle of chain) | periplasm | 3.4.16.4 | WP_057874206.1 | -
Murein D,D-carboxypeptidase (murein5p5p) (periplasm) | H2O + Two linked disacharide pentapeptide murein units (uncrosslinked, middle of chain) -> D-Alanine + Two linked disacharide pentapeptide and tetrapeptide murein units (uncrosslinked, middle of chain) | periplasm | 3.4.16.4 | WP_057874206.1 | -
Murein D,D-carboxypeptidase (murein5p4p) (periplasm) | H2O + Two linked disacharide pentapeptide and tetrapeptide murein units (uncrosslinked, middle of chain) -> D-Alanine + Two linked disacharide tetrapeptide murein units (uncrosslinked, middle of chain) | periplasm | 3.4.16.4 | WP_057874206.1 | -

Genes: WP_057873696.1, WP_057874206.1, WP_057874248.1, WP_083485696.1

Subsystem: Murein Biosynthesis